Gemmobacter-aquarius (paromita98/RECONSTRUCTION-OF-GENOME-SCALE-METABOLIC-MODEL): 5-methoxybenzimidazolyl adenosylcobamide biosynthesis from adenosylcobinamide-GDP
Organism: Paragemmobacter aquarius
6 reactions and 1 gene.

1. Nicotinate-nucleotide:dimethylbenzimidazole phospho-D-ribosyltransferase, EC 2.4.2.21
   Nicotinate ribonucleotide + Dimethylbenzimidazole <=> H+ + Niacin + alpha-Ribazole 5'-phosphate  (cytosol)
   Genes: NZ_CP028918_1_2581903_2580986

2. alpha-ribazole 5-phosphate phosphatase, EC 3.1.3.73
   H2O + alpha-Ribazole 5'-phosphate => Phosphate + alpha-Ribazole  (cytosol)

3. Adenosylcobalamin 5'-phosphate synthase, EC 2.7.8.26
   alpha-Ribazole + Adenosylcobinamide-GDP <=> H+ + GMP + Calomide  (cytosol)

4. Nicotinate-nucleotide 5-hydroxybenzimidazole phosphoribosyltransferase, EC 2.4.2.21
   Nicotinate ribonucleotide + 5-hydroxybenzimidazole => H+ + Niacin + N1-(5-Phospho-alpha-D-ribosyl)-5-hydroxybenzimidazole  (cytosol)
   Genes: NZ_CP028918_1_2581903_2580986

5. adenosylcobinamide-GDP ribazoletransferase, EC 2.7.8.26
   Adenosylcobinamide-GDP + N1-(5-Phospho-alpha-D-ribosyl)-5-hydroxybenzimidazole => H+ + GMP + Coalpha-[alpha-(5-hydroxybenzimidazolyl)]-Cobeta-adenosylcobamide 5'-phosphate  (cytosol)

6. adenosylcobalamin/?-ribazole phosphatase, EC 3.1.3.73
   H2O + Coalpha-[alpha-(5-hydroxybenzimidazolyl)]-Cobeta-adenosylcobamide 5'-phosphate => Phosphate + Coalpha-[alpha-(5-hydroxybenzimidazolyl)]-Cobeta-adenosylcobamide  (cytosol)